A KEGG organism pathway
Organism: Tistrella mobilis (Prokaryotes > Bacteria > Alphaproteobacteria > Tistrella)
Genes are placed on KEGG's reference pathway by orthology. The organism may not use every step.

Reactions
dTDP-glucose => dTDP-4-oxo-6-deoxy-D-glucose. dTDP-glucose <=> dTDP-4-oxo-6-deoxy-D-glucose + H2O (R06513, EC 4.2.1.46). Catalysed by dTDP-glucose 4,6-dehydratase: TMO_0706, TMO_1166.
3,5-Dihydroxyphenylacetyl-CoA => 3,5-Dihydroxyphenylglyoxylate. 3,5-Dihydroxyphenylacetyl-CoA + Oxygen <=> 3,5-Dihydroxyphenylglyoxylate + CoA (R06624, EC 1.13.11.80). Catalysed by (3,5-dihydroxyphenyl)acetyl-CoA 1,2-dioxygenase: TMO_c0808.

The pathway described above: Biosynthesis of vancomycin group antibiotics - Tistrella mobilis
KEGG pathway tmo01055
Class: Metabolism > Metabolism of terpenoids and polyketides
